Fatty acid biosynthesis - Desulfobaculum bizertense
KEGG pathway pbiz00061
Organism: Desulfobaculum bizertense (Prokaryotes > Bacteria > Thermodesulfobacteriota > Desulfobaculum)
Projected from a reference pathway through KEGG orthologs, so not all of it need apply to this organism.
Class: Metabolism > Lipid metabolism

Fatty acid biosynthesis, elongation (module M00083, complete in this genome):
1. Acetyl-[acyl-carrier protein] + Malonyl-[acyl-carrier protein] => Acetoacetyl-[acp]. Acetyl-[acyl-carrier protein] + Malonyl-[acyl-carrier protein] <=> Acetoacetyl-[acp] + CO2 + Acyl-carrier protein (R04355, EC 2.3.1.179). Catalysed by 3-oxoacyl-[acyl-carrier-protein] synthase II: fabF (LWC08_13260).
2. Acetoacetyl-[acp] <=> (3R)-3-Hydroxybutanoyl-[acyl-carrier protein]. (3R)-3-Hydroxybutanoyl-[acyl-carrier protein] + NADP+ <=> Acetoacetyl-[acp] + NADPH + H+ (R04533, EC 1.1.1.100). Catalysed by 3-oxoacyl-[acyl-carrier protein] reductase: fabG (LWC08_13270).
3. (3R)-3-Hydroxybutanoyl-[acyl-carrier protein] <=> But-2-enoyl-[acyl-carrier protein]. (3R)-3-Hydroxybutanoyl-[acyl-carrier protein] <=> But-2-enoyl-[acyl-carrier protein] + H2O (R04428, EC 4.2.1.59). Catalysed by 3-hydroxyacyl-[acyl-carrier-protein] dehydratase: fabZ (LWC08_08120).
4. But-2-enoyl-[acyl-carrier protein] <=> Butyryl-[acp]. Butyryl-[acp] + NAD+ <=> But-2-enoyl-[acyl-carrier protein] + NADH + H+ (R04429, EC 1.3.1.9). Catalysed by enoyl-[acyl-carrier protein] reductase I: LWC08_01055. Alternatively: Butyryl-[acp] + NADP+ <=> But-2-enoyl-[acyl-carrier protein] + NADPH + H+ (R04430, EC 1.3.1.10). Catalysed by enoyl-[acyl-carrier protein] reductase I: LWC08_01055.
5. Butyryl-[acp] + Malonyl-[acyl-carrier protein] => 3-Oxohexanoyl-[acp]. Butyryl-[acp] + Malonyl-[acyl-carrier protein] <=> 3-Oxohexanoyl-[acp] + CO2 + Acyl-carrier protein (R04952, EC 2.3.1.179). Catalysed by 3-oxoacyl-[acyl-carrier-protein] synthase II: fabF.
6. 3-Oxohexanoyl-[acp] <=> (3R)-3-Hydroxyhexanoyl-[acyl-carrier protein]. (3R)-3-Hydroxyhexanoyl-[acyl-carrier protein] + NADP+ <=> 3-Oxohexanoyl-[acp] + NADPH + H+ (R04953, EC 1.1.1.100). Catalysed by 3-oxoacyl-[acyl-carrier protein] reductase: fabG.
7. (3R)-3-Hydroxyhexanoyl-[acyl-carrier protein] <=> trans-Hex-2-enoyl-[acp]. (3R)-3-Hydroxyhexanoyl-[acyl-carrier protein] <=> trans-Hex-2-enoyl-[acp] + H2O (R04954, EC 4.2.1.59). Catalysed by 3-hydroxyacyl-[acyl-carrier-protein] dehydratase: fabZ.
8. trans-Hex-2-enoyl-[acp] <=> Hexanoyl-[acp]. Hexanoyl-[acp] + NAD+ <=> trans-Hex-2-enoyl-[acp] + NADH + H+ (R04955, EC 1.3.1.9). Catalysed by enoyl-[acyl-carrier protein] reductase I: LWC08_01055. Alternatively: Hexanoyl-[acp] + NADP+ <=> trans-Hex-2-enoyl-[acp] + NADPH + H+ (R04956, EC 1.3.1.10). Catalysed by enoyl-[acyl-carrier protein] reductase I: LWC08_01055.
9. Hexanoyl-[acp] + Malonyl-[acyl-carrier protein] => 3-Oxooctanoyl-[acp]. Hexanoyl-[acp] + Malonyl-[acyl-carrier protein] <=> 3-Oxooctanoyl-[acp] + CO2 + Acyl-carrier protein (R04957, EC 2.3.1.179). Catalysed by 3-oxoacyl-[acyl-carrier-protein] synthase II: fabF.
10. 3-Oxooctanoyl-[acp] <=> (3R)-3-Hydroxyoctanoyl-[acyl-carrier protein]. (3R)-3-Hydroxyoctanoyl-[acyl-carrier protein] + NADP+ <=> 3-Oxooctanoyl-[acp] + NADPH + H+ (R04536, EC 1.1.1.100). Catalysed by 3-oxoacyl-[acyl-carrier protein] reductase: fabG.
11. (3R)-3-Hydroxyoctanoyl-[acyl-carrier protein] <=> trans-Oct-2-enoyl-[acp]. (3R)-3-Hydroxyoctanoyl-[acyl-carrier protein] <=> trans-Oct-2-enoyl-[acp] + H2O (R04537, EC 4.2.1.59). Catalysed by 3-hydroxyacyl-[acyl-carrier-protein] dehydratase: fabZ.
12. trans-Oct-2-enoyl-[acp] <=> Octanoyl-[acp]. Octanoyl-[acp] + NAD+ <=> trans-Oct-2-enoyl-[acp] + NADH + H+ (R04958, EC 1.3.1.9). Catalysed by enoyl-[acyl-carrier protein] reductase I: LWC08_01055. Alternatively: Octanoyl-[acp] + NADP+ <=> trans-Oct-2-enoyl-[acp] + NADPH + H+ (R04959, EC 1.3.1.10). Catalysed by enoyl-[acyl-carrier protein] reductase I: LWC08_01055.
13. Octanoyl-[acp] + Malonyl-[acyl-carrier protein] => 3-Oxodecanoyl-[acp]. Octanoyl-[acp] + Malonyl-[acyl-carrier protein] <=> 3-Oxodecanoyl-[acp] + CO2 + Acyl-carrier protein (R04960, EC 2.3.1.179). Catalysed by 3-oxoacyl-[acyl-carrier-protein] synthase II: fabF.
14. 3-Oxodecanoyl-[acp] <=> (3R)-3-Hydroxydecanoyl-[acyl-carrier protein]. (3R)-3-Hydroxydecanoyl-[acyl-carrier protein] + NADP+ <=> 3-Oxodecanoyl-[acp] + NADPH (R04534, EC 1.1.1.100). Catalysed by 3-oxoacyl-[acyl-carrier protein] reductase: fabG.
15. (3R)-3-Hydroxydecanoyl-[acyl-carrier protein] <=> trans-Dec-2-enoyl-[acp]. (3R)-3-Hydroxydecanoyl-[acyl-carrier protein] <=> trans-Dec-2-enoyl-[acp] + H2O (R04535, EC 4.2.1.59). Catalysed by 3-hydroxyacyl-[acyl-carrier-protein] dehydratase: fabZ.
16. trans-Dec-2-enoyl-[acp] <=> Decanoyl-[acp]. Decanoyl-[acp] + NAD+ <=> trans-Dec-2-enoyl-[acp] + NADH + H+ (R04961, EC 1.3.1.9). Catalysed by enoyl-[acyl-carrier protein] reductase I: LWC08_01055. Alternatively: Decanoyl-[acp] + NADP+ <=> trans-Dec-2-enoyl-[acp] + NADPH + H+ (R04962, EC 1.3.1.10). Catalysed by enoyl-[acyl-carrier protein] reductase I: LWC08_01055.
17. Decanoyl-[acp] + Malonyl-[acyl-carrier protein] => 3-Oxododecanoyl-[acp]. Decanoyl-[acp] + Malonyl-[acyl-carrier protein] <=> 3-Oxododecanoyl-[acp] + CO2 + Acyl-carrier protein (R04963, EC 2.3.1.179). Catalysed by 3-oxoacyl-[acyl-carrier-protein] synthase II: fabF.
18. 3-Oxododecanoyl-[acp] <=> (3R)-3-Hydroxydodecanoyl-[acyl-carrier protein]. (3R)-3-Hydroxydodecanoyl-[acyl-carrier protein] + NADP+ <=> 3-Oxododecanoyl-[acp] + NADPH + H+ (R04964, EC 1.1.1.100). Catalysed by 3-oxoacyl-[acyl-carrier protein] reductase: fabG.
19. (3R)-3-Hydroxydodecanoyl-[acyl-carrier protein] <=> trans-Dodec-2-enoyl-[acp]. (3R)-3-Hydroxydodecanoyl-[acyl-carrier protein] <=> trans-Dodec-2-enoyl-[acp] + H2O (R04965, EC 4.2.1.59). Catalysed by 3-hydroxyacyl-[acyl-carrier-protein] dehydratase: fabZ.
20. trans-Dodec-2-enoyl-[acp] <=> Dodecanoyl-[acyl-carrier protein]. Dodecanoyl-[acyl-carrier protein] + NAD+ <=> trans-Dodec-2-enoyl-[acp] + NADH + H+ (R04724, EC 1.3.1.9). Catalysed by enoyl-[acyl-carrier protein] reductase I: LWC08_01055. Alternatively: Dodecanoyl-[acyl-carrier protein] + NADP+ <=> trans-Dodec-2-enoyl-[acp] + NADPH + H+ (R04725, EC 1.3.1.10). Catalysed by enoyl-[acyl-carrier protein] reductase I: LWC08_01055.
21. Dodecanoyl-[acyl-carrier protein] + Malonyl-[acyl-carrier protein] => 3-Oxotetradecanoyl-[acp]. Dodecanoyl-[acyl-carrier protein] + Malonyl-[acyl-carrier protein] <=> 3-Oxotetradecanoyl-[acp] + CO2 + Acyl-carrier protein (R04726, EC 2.3.1.179). Catalysed by 3-oxoacyl-[acyl-carrier-protein] synthase II: fabF.
22. 3-Oxotetradecanoyl-[acp] <=> (3R)-3-Hydroxytetradecanoyl-[acyl-carrier protein]. (3R)-3-Hydroxytetradecanoyl-[acyl-carrier protein] + NADP+ <=> 3-Oxotetradecanoyl-[acp] + NADPH + H+ (R04566, EC 1.1.1.100). Catalysed by 3-oxoacyl-[acyl-carrier protein] reductase: fabG.
23. (3R)-3-Hydroxytetradecanoyl-[acyl-carrier protein] <=> trans-Tetradec-2-enoyl-[acp]. (3R)-3-Hydroxytetradecanoyl-[acyl-carrier protein] <=> trans-Tetradec-2-enoyl-[acp] + H2O (R04568, EC 4.2.1.59). Catalysed by 3-hydroxyacyl-[acyl-carrier-protein] dehydratase: fabZ.
24. trans-Tetradec-2-enoyl-[acp] <=> Tetradecanoyl-[acp]. Tetradecanoyl-[acp] + NAD+ <=> trans-Tetradec-2-enoyl-[acp] + NADH + H+ (R04966, EC 1.3.1.9). Catalysed by enoyl-[acyl-carrier protein] reductase I: LWC08_01055. Alternatively: Tetradecanoyl-[acp] + NADP+ <=> trans-Tetradec-2-enoyl-[acp] + NADPH + H+ (R04967, EC 1.3.1.10). Catalysed by enoyl-[acyl-carrier protein] reductase I: LWC08_01055.
25. Tetradecanoyl-[acp] + Malonyl-[acyl-carrier protein] => 3-Oxohexadecanoyl-[acp]. Tetradecanoyl-[acp] + Malonyl-[acyl-carrier protein] <=> 3-Oxohexadecanoyl-[acp] + CO2 + Acyl-carrier protein (R04968, EC 2.3.1.179). Catalysed by 3-oxoacyl-[acyl-carrier-protein] synthase II: fabF.
26. 3-Oxohexadecanoyl-[acp] <=> (3R)-3-Hydroxypalmitoyl-[acyl-carrier protein]. (3R)-3-Hydroxypalmitoyl-[acyl-carrier protein] + NADP+ <=> 3-Oxohexadecanoyl-[acp] + NADPH + H+ (R04543, EC 1.1.1.100). Catalysed by 3-oxoacyl-[acyl-carrier protein] reductase: fabG.
27. (3R)-3-Hydroxypalmitoyl-[acyl-carrier protein] <=> trans-Hexadec-2-enoyl-[acp]. (3R)-3-Hydroxypalmitoyl-[acyl-carrier protein] <=> trans-Hexadec-2-enoyl-[acp] + H2O (R04544, EC 4.2.1.59). Catalysed by 3-hydroxyacyl-[acyl-carrier-protein] dehydratase: fabZ.
28. trans-Hexadec-2-enoyl-[acp] <=> Hexadecanoyl-[acp]. Hexadecanoyl-[acp] + NAD+ <=> trans-Hexadec-2-enoyl-[acp] + NADH + H+ (R04969, EC 1.3.1.9). Catalysed by enoyl-[acyl-carrier protein] reductase I: LWC08_01055. Alternatively: Hexadecanoyl-[acp] + NADP+ <=> trans-Hexadec-2-enoyl-[acp] + NADPH + H+ (R04970, EC 1.3.1.10). Catalysed by enoyl-[acyl-carrier protein] reductase I: LWC08_01055.

Fatty acid biosynthesis, initiation (module M00082, partly present):
1. Acetyl-CoA <=> Malonyl-CoA. ATP + Acetyl-CoA + HCO3- <=> ADP + Orthophosphate + Malonyl-CoA (R00742, EC 6.4.1.2). Catalysed by acetyl-CoA carboxylase carboxyl transferase subunit alpha: LWC08_06370.
2. Malonyl-CoA => Malonyl-[acyl-carrier protein]. Malonyl-CoA + Acyl-carrier protein <=> CoA + Malonyl-[acyl-carrier protein] (R01626, EC 2.3.1.39). Catalysed by [acyl-carrier-protein] S-malonyltransferase: LWC08_07315.
3. From the substrate of step 1: Acetyl-CoA => Acetyl-[acyl-carrier protein]. Reaction R01624. No gene is listed for this step.
4. Acetyl-[acyl-carrier protein] + Malonyl-[acyl-carrier protein] => Acetoacetyl-[acp]. Reaction R04355 (fabF), as in step 1 of module M00083.
* Alternative to steps 3-4: Acetyl-CoA + Malonyl-[acyl-carrier protein] => Acetoacetyl-[acp]. Acetyl-CoA + Malonyl-[acyl-carrier protein] <=> Acetoacetyl-[acp] + CoA + CO2 (R10707, EC 2.3.1.180). Catalysed by 3-oxoacyl-[acyl-carrier-protein] synthase III: LWC08_13275.

Further reactions:
* Hexadecanoic acid => Palmitoyl-CoA. ATP + Hexadecanoic acid + CoA <=> AMP + Palmitoyl-CoA + Diphosphate (R01280, EC 6.2.1.3). Catalysed by long-chain-fatty-acid---CoA ligase: LWC08_07330.
* Acyl-[acyl-carrier protein] + Malonyl-[acyl-carrier protein] => 3-Oxoacyl-[acyl-carrier protein]. Acyl-[acyl-carrier protein] + Malonyl-[acyl-carrier protein] <=> 3-Oxoacyl-[acyl-carrier protein] + CO2 + Acyl-carrier protein (R02768, EC 2.3.1.179). Catalysed by 3-oxoacyl-[acyl-carrier-protein] synthase II: fabF.
* 3-Oxoacyl-[acyl-carrier protein] <=> (3R)-3-Hydroxyacyl-[acyl-carrier protein]. (3R)-3-Hydroxyacyl-[acyl-carrier protein] + NADP+ <=> 3-Oxoacyl-[acyl-carrier protein] + NADPH + H+ (R02767, EC 1.1.1.100). Catalysed by 3-oxoacyl-[acyl-carrier protein] reductase: fabG.
* (3R)-3-Hydroxyacyl-[acyl-carrier protein] <=> trans-2,3-Dehydroacyl-[acyl-carrier protein]. (3R)-3-Hydroxyacyl-[acyl-carrier protein] <=> trans-2,3-Dehydroacyl-[acyl-carrier protein] + H2O (R10208, EC 4.2.1.59). Catalysed by 3-hydroxyacyl-[acyl-carrier-protein] dehydratase: fabZ.
* trans-2,3-Dehydroacyl-[acyl-carrier protein] <=> Acyl-[acyl-carrier protein]. Acyl-[acyl-carrier protein] + NAD+ <=> trans-2,3-Dehydroacyl-[acyl-carrier protein] + NADH + H+ (R01403, EC 1.3.1.9). Catalysed by enoyl-[acyl-carrier protein] reductase I: LWC08_01055.
* trans-2,3-Dehydroacyl-[acyl-carrier protein] <=> Acyl-[acyl-carrier protein]. Acyl-[acyl-carrier protein] + NADP+ <=> trans-2,3-Dehydroacyl-[acyl-carrier protein] + NADPH + H+ (R01404, EC 1.3.1.10). Catalysed by enoyl-[acyl-carrier protein] reductase I: LWC08_01055.
* Hexadecanoyl-[acp] + Malonyl-[acyl-carrier protein] => 3-Oxostearoyl-[acp]. Hexadecanoyl-[acp] + Malonyl-[acyl-carrier protein] <=> 3-Oxostearoyl-[acp] + Acyl-carrier protein + CO2 (R07762, EC 2.3.1.179). Catalysed by 3-oxoacyl-[acyl-carrier-protein] synthase II: fabF.
* 3-Oxostearoyl-[acp] <=> (3R)-3-Hydroxyoctadecanoyl-[acyl-carrier protein]. 3-Oxostearoyl-[acp] + NADPH + H+ <=> (3R)-3-Hydroxyoctadecanoyl-[acyl-carrier protein] + NADP+ (R07763, EC 1.1.1.100). Catalysed by 3-oxoacyl-[acyl-carrier protein] reductase: fabG.
* (3R)-3-Hydroxyoctadecanoyl-[acyl-carrier protein] <=> (2E)-Octadecenoyl-[acp]. (3R)-3-Hydroxyoctadecanoyl-[acyl-carrier protein] <=> (2E)-Octadecenoyl-[acp] + H2O (R07764, EC 2.3.1.-, 4.2.1.-). Catalysed by 3-hydroxyacyl-[acyl-carrier-protein] dehydratase: fabZ.
* (2E)-Octadecenoyl-[acp] <=> Octadecanoyl-[acyl-carrier protein]. (2E)-Octadecenoyl-[acp] + NADH + H+ <=> Octadecanoyl-[acyl-carrier protein] + NAD+ (R07765, EC 1.3.1.9). Catalysed by enoyl-[acyl-carrier protein] reductase I: LWC08_01055.
* Long-chain fatty acid => Long-chain acyl-CoA. ATP + Long-chain fatty acid + CoA <=> AMP + Diphosphate + Long-chain acyl-CoA (R00390, EC 6.2.1.3). Catalysed by long-chain-fatty-acid---CoA ligase: LWC08_07330.

Other genes on the map:
* acpP (LWC08_13265): acyl carrier protein [K02078]

Modules complete in this genome:
* beta-Oxidation, acyl-CoA synthesis (M00086)
* Fatty acid biosynthesis, elongation (M00083)
